Cytoskeleton organisation > actin and tubulin folding > Prefoldin co-chaperone complex > component PFD6
Micromonas commoda, MapMan bin assignment (PLAZA 5.0)

Identifier: 20.3.2.6
Parent bin: Cytoskeleton organisation > actin and tubulin folding > Prefoldin co-chaperone complex

Genes assigned to this bin (1):
- MCO01G210
